Organism: Selaginella moellendorffii
Source: MapMan bin assignment (PLAZA 5.0)

Transcription factor (3):
SMO114G0130 SMO117G0214 SMO367G0980

MapMan bin: External stimuli response > temperature > cold response > ICE-CBF cold acclimation transcriptional cascade
Identifier: 26.4.3.4
Parent bin: External stimuli response > temperature > cold response
Child terms with annotated genes: External stimuli response > temperature > cold response > ICE-CBF cold acclimation transcriptional cascade > transcription factor (ICE1/2) (3)
